# Glycine, serine and threonine metabolism - Sphingomonas sanguinis
KEGG pathway ssag00260
Organism: Sphingomonas sanguinis (Prokaryotes > Bacteria > Alphaproteobacteria > Sphingomonas)
Derived from the reference map by orthology, which does not show that the pathway is active here.
Class: Metabolism > Amino acid metabolism

Serine is derived from 3-phospho-D-glycerate, an intermediate of glycolysis, and glycine is derived from serine. Threonine is an essential amino acid, which animals cannot synthesize. In bacteria and plants, threonine is derived from aspartate.

## Threonine biosynthesis, aspartate => homoserine => threonine (module M00018, complete in this genome)
(1) L-Aspartate => 4-Phospho-L-aspartate. ATP + L-Aspartate <=> ADP + 4-Phospho-L-aspartate (R00480, EC 2.7.2.4). Catalysed by aspartate kinase: KV697_11950.
(2) 4-Phospho-L-aspartate => L-Aspartate 4-semialdehyde. L-Aspartate 4-semialdehyde + Orthophosphate + NADP+ <=> 4-Phospho-L-aspartate + NADPH + H+ (R02291, EC 1.2.1.11). Catalysed by aspartate-semialdehyde dehydrogenase: KV697_03915.
(3) L-Aspartate 4-semialdehyde <=> L-Homoserine. L-Homoserine + NAD+ <=> L-Aspartate 4-semialdehyde + NADH + H+ (R01773, EC 1.1.1.3). Catalysed by homoserine dehydrogenase: KV697_16215. Alternatively: L-Homoserine + NADP+ <=> L-Aspartate 4-semialdehyde + NADPH + H+ (R01775, EC 1.1.1.3). Catalysed by homoserine dehydrogenase: KV697_16215.
(4) L-Homoserine => O-Phospho-L-homoserine. ATP + L-Homoserine <=> ADP + O-Phospho-L-homoserine (R01771, EC 2.7.1.39). Catalysed by homoserine kinase type II: thrB (KV697_06610).
(5) O-Phospho-L-homoserine => L-Threonine. O-Phospho-L-homoserine + H2O <=> L-Threonine + Orthophosphate (R01466, EC 4.2.3.1). Catalysed by threonine synthase: KV697_09200, thrC (KV697_12065).

## Serine biosynthesis, glycerate-3P => serine (module M00020, complete in this genome)
(1) 3-Phospho-D-glycerate <=> 3-Phosphonooxypyruvate. 3-Phospho-D-glycerate + NAD+ <=> 3-Phosphonooxypyruvate + NADH + H+ (R01513, EC 1.1.1.95). Catalysed by D-3-phosphoglycerate dehydrogenase / 2-oxoglutarate reductase: KV697_00345, serA (KV697_09060).
(2) 3-Phosphonooxypyruvate <=> O-Phospho-L-serine. O-Phospho-L-serine + 2-Oxoglutarate <=> 3-Phosphonooxypyruvate + L-Glutamate (R04173, EC 2.6.1.52). Catalysed by phosphoserine aminotransferase: KV697_09065.
(3) O-Phospho-L-serine => L-Serine. O-Phospho-L-serine + H2O <=> L-Serine + Orthophosphate (R00582, EC 3.1.3.3). Catalysed by phosphoserine phosphatase: serB (KV697_05420).

## Glycine cleavage system (module M00621, complete in this genome)
(1) Glycine + Lipoylprotein <=> [Protein]-S8-aminomethyldihydrolipoyllysine + CO2 (R03425, EC 1.4.4.2). Catalysed by glycine cleavage system P protein (glycine dehydrogenase) subunit 1: gcvPA (KV697_06585); glycine cleavage system P protein (glycine dehydrogenase) subunit 2: gcvPB (KV697_06580).
(2) [Protein]-S8-aminomethyldihydrolipoyllysine + Tetrahydrofolate <=> Dihydrolipoylprotein + 5,10-Methylenetetrahydrofolate + Ammonia (R04125, EC 2.1.2.10). Catalysed by glycine cleavage system T protein (aminomethyltransferase): gcvT (KV697_06595).
(3) Dihydrolipoylprotein => Lipoylprotein. Dihydrolipoylprotein + NAD+ <=> Lipoylprotein + NADH + H+ (R03815, EC 1.8.1.4). Catalysed by dihydrolipoyl dehydrogenase: lpdA (KV697_05815), lpdA (KV697_07800).
(4) From the substrate of step 2: Glycine + Tetrahydrofolate => Ammonia + 5,10-Methylenetetrahydrofolate. Glycine + Tetrahydrofolate + NAD+ <=> 5,10-Methylenetetrahydrofolate + Ammonia + CO2 + NADH + H+ (R01221, EC 1.4.1.27). Catalysed by glycine cleavage system P protein (glycine dehydrogenase) subunit 1: gcvPA; glycine cleavage system P protein (glycine dehydrogenase) subunit 2: gcvPB; dihydrolipoyl dehydrogenase: lpdA; glycine cleavage system T protein (aminomethyltransferase): gcvT; glycine cleavage system H protein: gcvH (KV697_06590).

## Betaine degradation, bacteria, betaine => pyruvate (module M00975, partly present)
(1) Betaine => N,N-Dimethylglycine. Betaine + NADH + H+ + Oxygen <=> N,N-Dimethylglycine + NAD+ + Formaldehyde + H2O (R13016, EC 1.14.13.251). Catalysed by glycine betaine monooxygenase A: KV697_17890; glycine betaine monooxygenase B: KV697_17895.
(2) N,N-Dimethylglycine => Sarcosine. Reaction R01564 or R01565 or R13028. No gene is listed for this step.
(3) Sarcosine => Glycine. Sarcosine + H2O + Oxygen <=> Glycine + Formaldehyde + Hydrogen peroxide (R00610, EC 1.5.3.1). Catalysed by sarcosine oxidase, subunit alpha: KV697_17825; sarcosine oxidase, subunit beta: KV697_17815; sarcosine oxidase, subunit delta: KV697_17820; sarcosine oxidase, subunit gamma: KV697_17830. Alternatively: Sarcosine + Tetrahydrofolate + Oxygen <=> Glycine + 5,10-Methylenetetrahydrofolate + Hydrogen peroxide (R12967, EC 1.5.3.24). Catalysed by sarcosine oxidase, subunit alpha: KV697_17825; sarcosine oxidase, subunit beta: KV697_17815; sarcosine oxidase, subunit delta: KV697_17820; sarcosine oxidase, subunit gamma: KV697_17830.
(4) Glycine <=> L-Serine. 5,10-Methylenetetrahydrofolate + Glycine + H2O <=> Tetrahydrofolate + L-Serine (R00945, EC 2.1.2.1). Catalysed by glycine hydroxymethyltransferase: KV697_09745, KV697_17810.
(5) L-Serine => Pyruvate. L-Serine <=> Pyruvate + Ammonia (R00220, EC 4.3.1.17, 4.3.1.19). Catalysed by L-serine dehydratase: KV697_17835, KV697_19220; threonine dehydratase: KV697_05015, KV697_06180.

## Further reactions
  L-Threonine <=> Glycine. L-Threonine <=> Glycine + Acetaldehyde (R00751, EC 4.1.2.48). Catalysed by threonine aldolase: KV697_11580, KV697_14415.
  Aminoacetone => Methylglyoxal. Aminoacetone + H2O + Oxygen <=> Methylglyoxal + Ammonia + Hydrogen peroxide (R02529, EC 1.4.3.4). Catalysed by monoamine oxidase: KV697_04930.
  Glycine => 5-Aminolevulinate. Succinyl-CoA + Glycine <=> 5-Aminolevulinate + CoA + CO2 (R00830, EC 2.3.1.37). Catalysed by 5-aminolevulinate synthase: hemA (KV697_15245).
  Glycine <=> L-Allothreonine. L-Allothreonine <=> Glycine + Acetaldehyde (R06171, EC 4.1.2.48). Catalysed by threonine aldolase: KV697_11580, KV697_14415.
  L-Threonine => 2-Oxobutanoate. L-Threonine <=> 2-Oxobutanoate + Ammonia (R00996, EC 4.3.1.19). Catalysed by threonine dehydratase: KV697_05015, KV697_06180.
  L-Serine => Phosphatidylserine. CDP-diacylglycerol + L-Serine <=> CMP + Phosphatidylserine (R01800, EC 2.7.8.8). Catalysed by CDP-diacylglycerol---serine O-phosphatidyltransferase: pssA (KV697_19145).
  L-Serine => L-Tryptophan. L-Serine + Indoleglycerol phosphate <=> L-Tryptophan + D-Glyceraldehyde 3-phosphate + H2O (R02722, EC 4.2.1.20). Catalysed by tryptophan synthase alpha chain: trpA (KV697_02400); tryptophan synthase beta chain: trpB (KV697_02405).
  D-Glycerate => 3-Phospho-D-glycerate. ATP + D-Glycerate <=> ADP + 3-Phospho-D-glycerate (R01514, EC 2.7.1.31). Catalysed by D-glycerate 3-kinase: KV697_17565.
  2-Phospho-D-glycerate <=> 3-Phospho-D-glycerate (R01518, EC 5.4.2.11). Catalysed by 2,3-bisphosphoglycerate-dependent phosphoglycerate mutase: gpmA (KV697_15025).

## Modules complete in this genome
  Serine biosynthesis, glycerate-3P => serine (M00020)
  Threonine biosynthesis, aspartate => homoserine => threonine (M00018)
  Glycine cleavage system (M00621)
